PlantSEED subsystem: Thiamin biosynthesis

Organism: Medicago truncatula. PlantSEED functional roles with their genes and reactions; genes were assigned by protein similarity to curated Arabidopsis enzymes.

Hydroxymethylpyrimidine kinase (EC 2.7.1.49)
  genes: Medtr2g006225.1, Medtr2g006350.1
  ATP + Toxopyrimidine <=> ADP + H+ + 4-Amino-5-phosphomethyl-2-methylpyrimidine
Hydroxyethylthiazole kinase (EC 2.7.1.50)
  genes: Medtr1g046790.1, Medtr1g046510.1
  ATP + 4-Methyl-5--2-hydroxyethyl-thiazole <=> ADP + H+ + 4-Methyl-5--2-phosphoethyl-thiazole
Thiamin-phosphate pyrophosphorylase (EC 2.5.1.3)
  genes: Medtr2g006225.1, Medtr2g006350.1
  H+ + 4-Methyl-5--2-phosphoethyl-thiazole + 4-Amino-2-methyl-5-diphosphomethylpyrimidine <=> PPi + Thiamine phosphate
  ADP + 4-Amino-2-methyl-5-diphosphomethylpyrimidine => ATP + 4-Amino-5-phosphomethyl-2-methylpyrimidine
Thiamin pyrophosphokinase (EC 2.7.6.2)
  genes: Medtr8g058563.1, Medtr7g108680.1
  ATP + Thiamin <=> AMP + TPP
Hydroxymethylpyrimidine phosphate kinase ThiD (EC 2.7.4.7)
  genes: Medtr2g006225.1, Medtr2g006350.1
  ADP + 4-Amino-2-methyl-5-diphosphomethylpyrimidine => ATP + 4-Amino-5-phosphomethyl-2-methylpyrimidine
Hydroxymethylpyrimidine phosphate synthase ThiC (EC 4.1.99.17)
  genes: Medtr3g462970.1, Medtr3g462950.1
  S-Adenosyl-L-methionine + AIR => Formate + L-Methionine + 2 H+ + CO + 4-Amino-5-phosphomethyl-2-methylpyrimidine + 5'-Deoxyadenosine
Thiazole biosynthetic enzyme Thi4
  genes: Medtr1g105480.1, Medtr4g081130.1
  H2O + 2-carboxylate-4-methyl-5-beta-(ethyl adenosine 5-diphosphate) thiazole => CO2 + AMP + H+ + 4-Methyl-5--2-phosphoethyl-thiazole
  NAD + Glycine + L-Cysteine => 3 H2O + L-Alanine + Nicotinamide + 2-carboxylate-4-methyl-5-beta-(ethyl adenosine 5-diphosphate) thiazole

Class: Cofactors

MetaCyc pathways covered: 4-amino-2-methyl-5-diphosphomethylpyrimidine biosynthesis; thiamine diphosphate biosynthesis IV (eukaryotes); thiazole biosynthesis III (eukaryotes); hydroxymethylpyrimidine salvage